Lyases: carbon-sulfur lyases (EC 4.4) in the metabolic network seed_Seed158879_1 of Staphylococcus aureus (strain N315)

- S-ribosylhomocysteine lyase (rxn05958): (S)-4,5-dihydroxypentane-2,3-dione + L-homocysteine <=> S-(5-deoxy-D-ribos-5-yl)-L-homocysteine [cytoplasm]. Genes: peg.2003. EC 4.4.1.21
- Cystathionine L-homocysteine-lyase (deaminating) (rxn00950): D-cystathionine + H2O => L-homocysteine + pyruvate + NH4(+) [cytoplasm]. Genes: peg.353. EC 4.4.1.8
- L-cystathionine cysteine-lyase (deaminating; 2-oxobutanoate-forming) (rxn00742): D-cystathionine + H2O => 2-oxobutanoate + NH4(+) + L-cysteine [cytoplasm]. Genes: peg.432. EC 4.4.1.1
- L-Cysteine hydrogen-sulfide-lyase (deaminating; pyruvate-forming) (rxn00566): L-cysteine + H2O => hydrogen sulfide + H(+) + pyruvate + NH4(+) [cytoplasm]. Genes: peg.353 or peg.432. EC 4.4.1.28, 4.4.1.1, 4.4.1.13, 4.1.99.1
